Proteasomal Pup-dependent pathway in Streptomyces tsukubensis

Class: Protein degradation. Proteins placed by automatic annotation (unreviewed entries).

Other members. Genes: pafA (B1H18_04300, A0A1V4AE02), prcB (B1H18_04320, A0A1V4AE65), pup (B1H18_04330, A0A1V4AF46), prcA (B1H18_04315, A0A1V4AFB4)
